A KEGG organism pathway
Organism: Saprolegnia parasitica (Eukaryotes > Protists > Stramenopiles > Oomycetes)
Projected from a reference pathway through KEGG orthologs, so not all of it need apply to this organism.

[Genes]
  SPRG_04063: hypothetical protein [K10858]
  SPRG_06322: hypothetical protein [K08734]
  SPRG_05442: hypothetical protein [K08737]
  SPRG_01049: hypothetical protein [K08735]
  SPRG_11725: hypothetical protein [K10754]
  SPRG_04625: replication factor C subunit 2 [K10755]
  SPRG_11947: hypothetical protein [K10755]
  SPRG_21645: hypothetical protein [K10755]
  SPRG_04997: hypothetical protein [K10756]
  SPRG_07604: hypothetical protein [K10756]
  SPRG_01445: proliferating cell nuclear antigen [K04802]
  SPRG_03635: hypothetical protein [K10746; EC 3.1.-.-]
  SPRG_05104: hypothetical protein [K10746; EC 3.1.-.-]
  SPRG_08289: hypothetical protein [K10746; EC 3.1.-.-]
  SPRG_10939: hypothetical protein [K07466]
  SPRG_10350: hypothetical protein [K10739]
  SPRG_04105: hypothetical protein [K10740]
  SPRG_06266: hypothetical protein [K02327; EC 2.7.7.7]
  SPRG_21311: hypothetical protein [K02328]
  SPRG_21507: hypothetical protein [K02328]
  SPRG_04041: hypothetical protein [K03504]

The pathway described above: Mismatch repair - Saprolegnia parasitica
KEGG pathway spar03430
Class: Genetic Information Processing > Replication and repair
